Organism: Oryza sativa ssp. indica
Source: MapMan bin assignment (PLAZA 5.0)

Receptor activities (15):
OsR498G0101409500.01, OsR498G0203349500.01, OsR498G0203350900.01, OsR498G0203594100.01, OsR498G0305617800.01, OsR498G0305756400.01, OsR498G0409221600.01, OsR498G0510012300.01, OsR498G0511028200.01, OsR498G0511446600.01, OsR498G0612651400.01, OsR498G0612667600.01, OsR498G0612669200.01, OsR498G0612770700.01, OsR498G0713377000.01

Signal transducer (1):
OsR498G0917520400.01

Signal transducer (1):
OsR498G0510772400.01

Signal transducer (1):
OsR498G0305659100.01

Modulator (2):
OsR498G0714881600.01, OsR498G0305849500.01

Modulator (1):
OsR498G0101078100.01

MapMan bin: Phytohormone action > abscisic acid > perception and signalling
Identifier: 11.1.2
Parent bin: Phytohormone action > abscisic acid
Child terms with annotated genes: Phytohormone action > abscisic acid > perception and signalling > receptor activities (15); Phytohormone action > abscisic acid > perception and signalling > signal transducer (AIP2) (1); Phytohormone action > abscisic acid > perception and signalling > signal transducer (KEG) (1); Phytohormone action > abscisic acid > perception and signalling > signal transducer (SDIR1) (1); Phytohormone action > abscisic acid > perception and signalling > perception modulator (ABAR) (2); Phytohormone action > abscisic acid > perception and signalling > perception modulator (SOAR) (1)
